Pathway: Influenza A - Mus musculus (house mouse)
KEGG pathway mmu05164
Organism: Mus musculus (house mouse) (Eukaryotes > Animals > Mammals > Rodents)
Class: Human Diseases > Infectious diseases

Influenza is a contagious respiratory disease caused by influenza virus infection. Influenza A virus is responsible for both annual seasonal epidemics and periodic worldwide pandemics. Novel strains that cause pandemics arise from avian influenza virus by genetic reassortment among influenza viruses and two surface glycoproteins HA and NA form the basis of serologically distinct virus types. The innate immune system recognizes invaded virus through multiple mechanisms. Viral non-structural NS1 protein is a multifunctional virulence factor that interfere IFN-mediated antiviral response. It inhibits IFN production by blocking activation of transcription factors such as NF-kappa B, IRF3 and AP1. NS1 further inhibits the activation of IFN-induced antiviral genes. PB1-F2 protein is another virulence factor that induce apoptosis of infected cells, which results in life-threatening bronchiolitis.

## Interactions and regulation
* Key: -> activation, -| inhibition, => induced expression, =| repressed expression, --- binding, -+- dissociation, ..> indirect effect, -/- lost interaction, ... state change.
* Dnajb1 -| Dnajc3
* Dnajc3 -| Eif2ak2
* Eif2ak2 phosphorylates Eif2s1
* Trim25 -> Rigi (ubiquitination)
* Rigi -> Mavs
* Mavs -> Chuk/Ikbkb/Ikbkg (indirect effect)
* Mavs -> Traf3
* Chuk/Ikbkb/Ikbkg phosphorylates Nfkbia/Nfkbib
* Nfkbia/Nfkbib -+- Nfkb1/Rela
* Nfkb1/Rela => Il1a/Il1b; Il6; Il12a/Il12b; Tnf; Ccl12/Ccl2; Ccl5; Cxcl10; Icam1; Ifna1 group (Ifna1, Ifna11, Ifna2, Ifna4, Ifna5, Ifna6, Ifna7, Ifna9, Ifnab, Ifna13, Ifna16, Ifna15, Ifna12, Ifna14); Ifnb1
* Traf3 -> the complex of Tbk1 + Ikbke
* the complex of Tbk1 + Ikbke -> Irf3 (phosphorylation)
* Irf3 => Ifna1 group; Ifnb1
* Tlr4 -> Ticam1
* Ticam1 -> Chuk/Ikbkb/Ikbkg (indirect effect)
* Tlr7 -> Myd88
* Myd88 -> Irak4
* Irak4 -> Chuk/Ikbkb; Chuk
* Chuk is linked to Irf7 (relation type not given)
* Irf7 => Ifna1 group; Ifnb1
* Chuk/Ikbkb phosphorylates Nfkbia/Nfkbib
* Tlr3 -> Ticam1
* Ifih1 -> Mavs
* Calcoco2 -| Tbk1
* Ifna1 group -> Ifnar1/Ifnar2
* Ifnar1/Ifnar2 --- Jak1/Tyk2
* Jak1/Tyk2 -> Stat1/Stat2 (phosphorylation)
* Stat1/Stat2 --- Irf9
* Irf9 => Mx1/Mx2; Oas1g group (Oas1g, Oas1b, Oas3, Oas2, Oas1a); Adar; Pml
* Ifnb1 -> Ifnar1/Ifnar2
* Ifng -> Ifngr1/Ifngr2
* Ifngr1/Ifngr2 --- Jak1/Jak2
* Jak1/Jak2 -> Stat1 (phosphorylation)
* Socs3 -| Stat1/Stat2
* Tnfsf10 -> Tnfrsf10b
* Tnfrsf10b -> the complex of Fadd + Tradd
* the complex of Fadd + Tradd -> Casp8
* Casp8 -> Bid; Casp3
* Bid -> Bax; Bak1
* Bak1 -> Cycs/Cyct
* Cycs/Cyct -> Casp9
* Casp9 -> Casp3
* Bax -> Cycs/Cyct
* Casp1 -> Il1b; Il18; Il33 (indirect effect)
* Pik3ca group (Pik3ca, Pik3cd, Pik3r1, Pik3r2, Pik3r3, Pik3cb) -> Phosphatidylinositol-3,4,5-trisphosphate
* Phosphatidylinositol-3,4,5-trisphosphate -> Akt1/Akt2/Akt3
* Ciita => H2-Ea group (H2-Ea, H2-Aa, H2-Oa, H2-Ob, H2-Ab1, H2-Eb1, H2-DMa, H2-DMb1, H2-DMb2, H2-Eb2)
* Fasl -> Fas
* Fas -> the complex of Fadd + Tradd
* Rsad2 -| Fdps
* Apaf1 -> Casp9
* Prkca -> Raf1 (indirect effect)
* Raf1 -> Map2k1/Map2k2 (phosphorylation)
* Map2k1/Map2k2 -> Mapk1/Mapk3 (phosphorylation)

## Genes
* Dnajc3 (100037258): dnaJ homolog subfamily C member 3 precursor [K09523]
* Gm2663 (100040208): trypsinogen 4 precursor [K01312; EC 3.4.21.4]
* Prss3l (100040233): mesotrypsin-like precursor [K01312; EC 3.4.21.4]
* Tpsab1 (100503895): tryptase alpha/beta 1 [K01340; EC 3.4.21.59]
* H2-Ea (100504404): histocompatibility 2, class II antigen E alpha [K06752]
* Xpo1 (103573): exportin-1 [K14290]
* Try5 (103964): trypsin-5 precursor [K01312; EC 3.4.21.4]
* Ticam1 (106759): TIR domain-containing adapter molecule 1 [K05842]
* Raf1 (110157): RAF proto-oncogene serine/threonine-protein kinase isoform 1 [K04366; EC 2.7.11.1]
* Fdps (110196): farnesyl pyrophosphate synthase isoform 2 [K00787; EC 2.5.1.1, 2.5.1.10]
* Prss1 (114228): protease, serine, 1 precursor [K01312; EC 3.4.21.4]
* Actb (11461): actin, cytoplasmic 1 [K05692]
* Actg1 (11465): actin, cytoplasmic 2 isoform 1 [K05692]
* Akt1 (11651): RAC-alpha serine/threonine-protein kinase isoform 1 [K04456; EC 2.7.11.1]
* Akt2 (11652): RAC-beta serine/threonine-protein kinase [K04456; EC 2.7.11.1]
* Slc25a4 (11739): ADP/ATP translocase 1 [K05863]
* Slc25a5 (11740): ADP/ATP translocase 2 [K05863]
* Apaf1 (11783): apoptotic protease-activating factor 1 isoform 1 [K02084]
* Bak1 (12018): bcl-2 homologous antagonist/killer [K14021]
* Bax (12028): apoptosis regulator BAX isoform 1 [K02159]
* Bid (12122): BH3-interacting domain death agonist [K04726]
* Ciita (12265): MHC class II transactivator isoform 4 [K08060; EC 2.7.11.1]
* Casp1 (12362): caspase-1 [K01370; EC 3.4.22.36]
* Casp3 (12367): caspase-3 [K02187; EC 3.4.22.56]
* Casp8 (12370): caspase-8 isoform 1 [K04398; EC 3.4.22.61]
* Casp9 (12371): caspase-9 isoform 1 precursor [K04399; EC 3.4.22.62]
* Ccnd3 (12445): G1/S-specific cyclin-D3 [K10152]
* Cdk4 (12567): cyclin-dependent kinase 4 isoform 1 [K02089; EC 2.7.11.22]
* Cdk6 (12571): cyclin-dependent kinase 6 [K02091; EC 2.7.11.22]
* Chuk (12675): inhibitor of nuclear factor kappa-B kinase subunit alpha isoform 2 [K04467; EC 2.7.11.10]
* Socs3 (12702): suppressor of cytokine signaling 3 [K04696]
* Crebbp (12914): histone lysine acetyltransferase CREBBP [K04498; EC 2.3.1.48]
* Cycs (13063): cytochrome c, somatic [K08738]
* Cyct (13067): cytochrome c, testis-specific [K08738]
* Eif2s1 (13665): eukaryotic translation initiation factor 2 subunit 1 [K03237]
* Fadd (14082): FAS-associated death domain protein [K02373]
* Fas (14102): tumor necrosis factor receptor superfamily member 6 isoform 1 precursor [K04390]
* Fasl (14103): tumor necrosis factor ligand superfamily member 6 isoform 1 [K04389]
* Tlr3 (142980): toll-like receptor 3 precursor [K05401]
* H2-Aa (14960): histocompatibility 2, class II antigen A, alpha precursor [K06752]
* H2-Ab1 (14961): histocompatibility 2, class II antigen A, beta 1 precursor [K06752]
* H2-Eb1 (14969): H-2 class II histocompatibility antigen, I-E beta chain precursor [K06752]
* H2-DMa (14998): class II histocompatibility antigen, M alpha chain precursor [K06752]
* H2-DMb1 (14999): class II histocompatibility antigen, M beta 1 chain precursor [K06752]
* H2-DMb2 (15000): histocompatibility 2, class II, locus Mb2 precursor [K06752]
* H2-Oa (15001): histocompatibility 2, O region alpha locus precursor [K06752]
* H2-Ob (15002): histocompatibility 2, O region beta locus precursor [K06752]
* Icam1 (15894): intercellular adhesion molecule 1 precursor [K06490]
* Cxcl10 (15945): C-X-C motif chemokine 10 precursor [K12671]
* Ifna1 (15962): interferon alpha-1 precursor [K05414]
* Ifna11 (15964): interferon alpha-11 precursor [K05414]
* Ifna2 (15965): interferon alpha-2 precursor [K05414]
* Ifna4 (15967): interferon alpha-4 precursor [K05414]
* Ifna5 (15968): interferon alpha-5 precursor [K05414]
* Ifna6 (15969): interferon alpha-6 precursor [K05414]
* Ifna7 (15970): interferon alpha-7 precursor [K05414]
* Ifna9 (15972): interferon alpha-9 precursor [K05414]
* Ifnab (15974): interferon alpha family, gene B precursor [K05414]
* Ifnar1 (15975): interferon alpha/beta receptor 1 precursor [K05130]
* Ifnar2 (15976): interferon alpha/beta receptor 2 isoform a precursor [K05131]
* Ifnb1 (15977): interferon beta precursor [K05415]
* Ifng (15978): interferon gamma precursor [K04687]
* Ifngr1 (15979): interferon gamma receptor 1 precursor [K05132]
* Ifngr2 (15980): interferon gamma receptor 2 precursor [K05133]
* Ikbkb (16150): inhibitor of nuclear factor kappa-B kinase subunit beta isoform 1 [K07209; EC 2.7.11.10]
* Ikbkg (16151): NF-kappa-B essential modulator isoform 1 [K07210]
* Il12a (16159): interleukin-12 subunit alpha isoform 2 precursor [K05406]
* Il12b (16160): interleukin-12 subunit beta precursor [K05425]
* Il18 (16173): interleukin-18 isoform a [K05482]
* Il1a (16175): interleukin-1 alpha [K04383]
* Il1b (16176): interleukin-1 beta [K04519]
* Il6 (16193): interleukin-6 isoform 1 precursor [K05405]
* Irf9 (16391): interferon regulatory factor 9 isoform 3 [K04693]
* Jak1 (16451): tyrosine-protein kinase JAK1 isoform 2 [K11217; EC 2.7.10.2]
* Jak2 (16452): tyrosine-protein kinase JAK2 [K04447; EC 2.7.10.2]
* Kpna1 (16646): importin subunit alpha-5 isoform 1 [K15042, K23940]
* Kpna2 (16647): importin subunit alpha-1 [K15043]
* Kpna6 (16650): importin subunit alpha-7 [K15042]
* Nxf7 (170722): nuclear RNA export factor 7 isoform 2 [K14284]
* Tlr7 (170743): toll-like receptor 7 isoform a precursor [K05404]
* Tpsb2 (17229): tryptase beta-2 precursor [K01340; EC 3.4.21.59]
* Mx1 (17857): MX dynamin-like GTPase 1 [K14754]
* Mx2 (17858): MX dynamin-like GTPase 2 [K14754]
* Myd88 (17874): myeloid differentiation primary response protein MyD88 [K04729]
* Nfkb1 (18033): nuclear factor NF-kappa-B p105 subunit isoform 1 [K02580]
* Nfkbia (18035): NF-kappa-B inhibitor alpha [K04734]
* Nfkbib (18036): NF-kappa-B inhibitor beta [K02581]
* Pik3ca (18706): phosphatidylinositol 4,5-bisphosphate 3-kinase catalytic subunit alpha isoform [K00922; EC 2.7.1.153]
* Pik3cd (18707): phosphatidylinositol 4,5-bisphosphate 3-kinase catalytic subunit delta isoform isoform a [K00922; EC 2.7.1.153]
* Pik3r1 (18708): phosphatidylinositol 3-kinase regulatory subunit alpha isoform 2 [K02649]
* Pik3r2 (18709): phosphatidylinositol 3-kinase regulatory subunit beta isoform 1 [K02649]
* Pik3r3 (18710): phosphatidylinositol 3-kinase regulatory subunit gamma isoform 1 [K02649]
* Prkca (18750): protein kinase C alpha type [K02677; EC 2.7.11.13]
* Prkcb (18751): protein kinase C beta type isoform 2 [K02677, K19662; EC 2.7.11.13, 2.7.11.13]
* Plg (18815): plasminogen precursor [K01315; EC 3.4.21.7]
* Pml (18854): protein PML isoform 2 [K10054; EC 2.3.2.-]
* Eif2ak2 (19106): interferon-induced, double-stranded RNA-activated protein kinase [K16195; EC 2.7.11.1]
* Rab11b (19326): ras-related protein Rab-11B [K07905]
* Rela (19697): transcription factor p65 isoform 1 [K04735]
* Ccl12 (20293): C-C motif chemokine 12 precursor [K14624]
* Ccl2 (20296): C-C motif chemokine 2 precursor [K14624]
* Ccl5 (20304): C-C motif chemokine 5 precursor [K12499]
* Stat1 (20846): signal transducer and activator of transcription 1 isoform 1 [K11220]
* Stat2 (20847): signal transducer and activator of transcription 2 [K11221]
* Tmprss4 (214523): transmembrane protease serine 4 isoform 1 [K09635; EC 3.4.21.-]
* Nlrp3 (216799): NACHT, LRR and PYD domains-containing protein 3 [K12800]
* Trim25 (217069): E3 ubiquitin/ISG15 ligase TRIM25 [K10652; EC 2.3.2.27]
* Tlr4 (21898): toll-like receptor 4 precursor [K10160]
* Tnf (21926): tumor necrosis factor isoform 1 [K03156]
* Tnfrsf10b (21933): tumor necrosis factor receptor superfamily member 10B precursor [K04722]
* Tnfrsf1a (21937): tumor necrosis factor receptor superfamily member 1A precursor [K03158]
* Traf3 (22031): TNF receptor-associated factor 3 isoform a [K03174]
* Tnfsf10 (22035): tumor necrosis factor ligand superfamily member 10 [K04721]
* Prss2 (22072): anionic trypsin-2 precursor [K01312; EC 3.4.21.4]
* Prss3 (22073): mesotrypsin precursor [K01312; EC 3.4.21.4]
* Try4 (22074): trypsin-4 precursor [K01312; EC 3.4.21.4]
* Vdac1 (22333): voltage-dependent anion-selective channel protein 1 isoform 1 [K05862]
* Mavs (228607): mitochondrial antiviral-signaling protein isoform 1 [K12648]
* Rigi (230073): antiviral innate immune response receptor RIG-I [K12646; EC 5.6.2.6]
* Ifna13 (230396): interferon alpha-13 precursor [K05414]
* Ifna16 (230398): interferon alpha 16 precursor [K05414]
* Tmprss11d (231382): transmembrane protease serine 11D [K09641; EC 3.4.21.-]
* Hnrnpul1 (232989): heterogeneous nuclear ribonucleoprotein U-like protein 1 isoform 1 [K15047]
* Nxt2 (237082): NTF2-related export protein 2 isoform a [K14285]
* Akt3 (23797): RAC-gamma serine/threonine-protein kinase [K04456; EC 2.7.11.1]
* Oas1g (23960): 2'-5' oligoadenylate synthetase 1G [K14216; EC 2.7.7.84]
* Oas1b (23961): 2'-5' oligoadenylate synthetase 1B [K14216; EC 2.7.7.84]
* Rnasel (24014): 2-5A-dependent ribonuclease [K01165]
* Ifna15 (242517): interferon alpha 15 precursor [K05414]
* Ifna12 (242519): interferon alpha-12 precursor [K05414]
* Nxf3 (245610): nuclear RNA export factor 3 [K14284]
* Oas3 (246727): 2'-5'-oligoadenylate synthase 3 [K14216; EC 2.7.7.84]
* Oas2 (246728): 2'-5'-oligoadenylate synthase 2 isoform 2 [K14216; EC 2.7.7.84]
* Oas1a (246730): 2'-5'-oligoadenylate synthase 1A isoform 1 [K14216; EC 2.7.7.84]
* Map2k1 (26395): dual specificity mitogen-activated protein kinase kinase 1 isoform 1 [K04368; EC 2.7.12.2]
* Map2k2 (26396): dual specificity mitogen-activated protein kinase kinase 2 isoform 1 [K04369; EC 2.7.12.2]
* Mapk1 (26413): mitogen-activated protein kinase 1 [K04371; EC 2.7.11.24]
* Mapk3 (26417): mitogen-activated protein kinase 3 [K04371; EC 2.7.11.24]
* Irak4 (266632): interleukin-1 receptor-associated kinase 4 [K04733; EC 2.7.11.1]
* Nup98 (269966): nuclear pore complex protein Nup98-Nup96 isoform 1 precursor [K14297]
* Nlrx1 (270151): NLR family member X1 [K12653]
* Ep300 (328572): histone acetyltransferase p300 [K04498; EC 2.3.1.48]
* H2-Eb2 (381091): histocompatibility 2, class II antigen E beta2 [K06752]
* Kpna7 (381686): importin subunit alpha-8 isoform 2 [K15043]
* Pabpn1l (382035): embryonic polyadenylate-binding protein 2 [K14396]
* Ifna14 (404549): interferon alpha 14 precursor [K05414]
* Trim80 (432613): tripartite motif protein 47-like [K10652; EC 2.3.2.27]
* Try10 (436522): trypsin 10 precursor [K01312; EC 3.4.21.4]
* Prss1l (436523): trypsinogen 12 precursor [K01312; EC 3.4.21.4]
* Tmprss2 (50528): transmembrane protease serine 2 [K09633; EC 3.4.21.122]
* Nxf1 (53319): nuclear RNA export factor 1 isoform 1 [K14284]
* Rab11a (53869): ras-related protein Rab-11A [K07904]
* Irf7 (54123): interferon regulatory factor 7 isoform 1 [K09447]
* Irf3 (54131): interferon regulatory factor 3 [K05411]
* Cpsf4 (54188): cleavage and polyadenylation specificity factor subunit 4 isoform c [K14404]
* Pabpn1 (54196): polyadenylate-binding protein 2 [K14396]
* Tyk2 (54721): non-receptor tyrosine-protein kinase TYK2 isoform 2 [K11219; EC 2.7.10.2]
* Adar (56417): double-stranded RNA-specific adenosine deaminase isoform 3 [K12968; EC 3.5.4.37]
* Tbk1 (56480): serine/threonine-protein kinase TBK1 [K05410; EC 2.7.11.10]
* Nxt1 (56488): NTF2-related export protein 1 [K14285]
* Ikbke (56489): inhibitor of nuclear factor kappa-B kinase subunit epsilon [K07211; EC 2.7.11.10]
* Rsad2 (58185): S-adenosylmethionine-dependent nucleotide dehydratase RSAD2 [K15045]
* Rae1 (66679): mRNA export factor [K14298]
* Pycard (66824): apoptosis-associated speck-like protein containing a CARD [K12799]
* Prss3b (67373): trypsinogen 7 precursor [K01312; EC 3.4.21.4]
* Ifih1 (71586): interferon-induced helicase C domain-containing protein 1 isoform 1 [K12647; EC 5.6.2.6]
* Tradd (71609): tumor necrosis factor receptor type 1-associated DEATH domain protein [K03171]
* Slc25a31 (73333): ADP/ATP translocase 4 [K05863]
* 1810009J06Rik (73626): uncharacterized protein LOC73626 precursor [K01312; EC 3.4.21.4]
* Pik3cb (74769): phosphatidylinositol 4,5-bisphosphate 3-kinase catalytic subunit beta isoform [K00922; EC 2.7.1.153]
* Calcoco2 (76815): calcium-binding and coiled-coil domain-containing protein 2 [K21348]
* Il33 (77125): interleukin-33 isoform 1 [K12967]
* Dnajb1 (81489): dnaJ homolog subfamily B member 1 isoform 1 [K09507]
* Nxf2 (83454): nuclear RNA export factor 5 isoform 1 [K14284]

## Compounds on the reference map, across all species
Hydrogen peroxide; H+; Phosphatidylinositol-3,4,5-trisphosphate; C18990

## References
* Ehrhardt C et al. Interplay between influenza A virus and the innate immune signaling. Microbes Infect 12:81-7 (2010)
* Hale BG et al. Innate immune evasion strategies of influenza viruses. Future Microbiol 5:23-41 (2010)
* Ludwig S. Targeting cell signalling pathways to fight the flu: towards a paradigm change in anti-influenza therapy. J Antimicrob Chemother 64:1-4 (2009)
* von Itzstein M. The war against influenza: discovery and development of sialidase inhibitors. Nat Rev Drug Discov 6:967-74 (2007)
* Garcia-Sastre A. Antiviral response in pandemic influenza viruses. Emerg Infect Dis 12:44-7 (2006)
* Ichinohe T et al. Innate sensors of influenza virus: clues to developing better intranasal vaccines. Expert Rev Vaccines 7:1435-45 (2008)
* Peiris JS et al. Innate immune responses to influenza A H5N1: friend or foe? Trends Immunol 30:574-84 (2009)
* Thanh TT et al. Human H5N1 influenza: current insight into pathogenesis. Int J Biochem Cell Biol 40:2671-4 (2008)
* Neumann G et al. Molecular pathogenesis of H5N1 influenza virus infections. Antivir Ther 12:617-26 (2007)
* La Gruta NL et al. A question of self-preservation: immunopathology in influenza virus infection. Immunol Cell Biol 85:85-92 (2007)
* Nayak DP et al. Influenza virus morphogenesis and budding. Virus Res 143:147-61 (2009)
* Hiscott J et al. Manipulation of the nuclear factor-kappaB pathway and the innate immune response  by viruses. Oncogene 25:6844-67 (2006)
* Ehrhardt C and Ludwig S. A new player in a deadly game: influenza viruses and the PI3K/Akt signalling pathway. Cell Microbiol 11:863-71 (2009)
* Pang IK and Iwasaki A. Inflammasomes as mediators of immunity against influenza virus. Trends Immunol 32:34-41 (2011)
* Satterly N et al. Influenza virus targets the mRNA export machinery and the nuclear pore complex. Proc Natl Acad Sci U S A 104:1853-8 (2007)
* Ehrhardt C et al. Bivalent role of the phosphatidylinositol-3-kinase (PI3K) during influenza virus  infection and host cell defence. Cell Microbiol 8:1336-48 (2006)
* Sarkar SN et al. Novel roles of TLR3 tyrosine phosphorylation and PI3 kinase in double-stranded RNA signaling. Nat Struct Mol Biol 11:1060-7 (2004)
* Portela A and Digard P. The influenza virus nucleoprotein: a multifunctional RNA-binding protein pivotal  to virus replication. J Gen Virol 83:723-34 (2002)
* Avalos RT et al. Association of influenza virus NP and M1 proteins with cellular cytoskeletal elements in influenza virus-infected cells. J Virol 71:2947-58 (1997) PMID:9060654
* Bertram S et al. Novel insights into proteolytic cleavage of influenza virus hemagglutinin. Rev Med Virol 20:298-310 (2010)
